Organism: Nitratireductor indicus C115. Proteins placed by automatic annotation (unreviewed entries).

Member: anhydro-N-acetylmuramic acid kinase (EC 2.7.1.170). Genes: anmK (NA8A_18617, K2N094)
  1,6-anhydro-N-acetyl-beta-muramate + ATP + H2O = N-acetyl-D-muramate 6-phosphate + ADP + H(+) [RHEA:24952]
Member: N-acetylmuramic acid 6-phosphate etherase (EC 4.2.1.126). Genes: murQ (NA8A_18647, K2NT13)
  N-acetyl-D-muramate 6-phosphate + H2O = N-acetyl-D-glucosamine 6-phosphate + (R)-lactate [RHEA:26410]

Pathway: 1,6-anhydro-N-acetylmuramate degradation (amino-sugar metabolism) in Nitratireductor indicus C115.
